Ascorbate and aldarate metabolism in Neurospora crassa (strain ATCC 24698 / 74-OR23-1A / CBS 708.71 / DSM 1257 / FGSC 987)
Subsystem of Path2Models BMID000000140971, a genome-scale metabolic model of Neurospora crassa (strain ATCC 24698 / 74-OR23-1A / CBS 708.71 / DSM 1257 / FGSC 987). It holds 4 reactions and 4 genes.
The model assigns no subsystems; reactions are grouped by the KEGG pathway of their KEGG reaction, so a group may be only a fragment of its pathway. Arrows are two-way because the pipeline did not curate directions.

reaction | equation | compartment | EC | gene rule | PMID
MNXR5727_i: 2,5-dioxopentanoate:NADP+ 5-oxidoreductase | H2O + NADP(+) + 2,5-dioxopentanoate <=> 2 H(+) + 2-oxoglutarate + NADPH | intracellular | 1.2.1.-, 1.2.1.26, 1.2.1.3 | NCU03415 | -
MNXR5652_i: L-Gulono-1,4-lactone lactonohydrolase | H2O + L-gulono-1,4-lactone <=> H(+) + L-gulonate | intracellular | 3.1.1.17, 3.1.1.25 | NCU01866 | -
MNXR24865_i: UDP-glucose:NAD+ 6-oxidoreductase | H2O + UDP-D-glucose(2-) + 2 NAD(+) <=> 3 H(+) + 2 NADH(2-) + UDP-alpha-D-glucuronate(3-) | intracellular | 1.1.1.22 | NCU04936 or NCU08228 | -
MNXR31570_i: D-Glucuronolactone:NAD+ oxidoreductase | 3 H(+) + NADH(2-) + D-glucarate <=> D-glucurono-6,3-lactone + 2 H2O + NAD(+) | intracellular | 1.2.1.3 | NCU03415 | -